Riboflavin biosynthesis in Kosmotoga olearia TBF 19.5.1

Class: Cofactor biosynthesis. Proteins placed by automatic annotation (unreviewed entries).

Sub-pathway: 2-hydroxy-3-oxobutyl phosphate from D-ribulose 5-phosphate
Step 1 of 1: 3,4-dihydroxy-2-butanone-4-phosphate synthase (EC 4.1.99.12); GTP cyclohydrolase II (EC 3.5.4.25). Genes: ribA (Kole_1233, C5CJ14)
  D-ribulose 5-phosphate = (2S)-2-hydroxy-3-oxobutyl phosphate + formate + H(+) [RHEA:18457]
  GTP + 4 H2O = 2,5-diamino-6-hydroxy-4-(5-phosphoribosylamino)-pyrimidine + formate + 2 phosphate + 3 H(+) [RHEA:23704]

Sub-pathway: 5-amino-6-(D-ribitylamino)uracil from GTP
Step 2 of 4: diaminohydroxyphosphoribosylaminopyrimidine deaminase (EC 3.5.4.26); 5-amino-6-(5-phosphoribosylamino)uracil reductase (EC 1.1.1.193). Genes: Kole_1231 (C5CJ12)
  2,5-diamino-6-hydroxy-4-(5-phosphoribosylamino)-pyrimidine + H2O + H(+) = 5-amino-6-(5-phospho-D-ribosylamino)uracil + NH4(+) [RHEA:21868]
  5-amino-6-(5-phospho-D-ribitylamino)uracil + NADP(+) = 5-amino-6-(5-phospho-D-ribosylamino)uracil + NADPH + H(+) [RHEA:17845]
